Pathway: Nucleocytoplasmic transport - Anthonomus grandis grandis (boll weevil)
KEGG pathway agrg03013
Organism: Anthonomus grandis grandis (boll weevil) (Eukaryotes > Animals > Insects > Coleoptera)
Derived from the reference map by orthology, which does not show that the pathway is active here.
Only part of this genome's gene assignments is listed here.
Class: Genetic Information Processing > Translation

[Genes]
- 126744261: elongation factor 1-alpha-like [K03231]
- 126749144: elongation factor 1-alpha [K03231]
- Nmd3 (126748017): 60S ribosomal export protein NMD3 [K07562]
- Ran (126741966): GTP-binding nuclear protein Ran [K07936]
- Mgtor (126744949): nucleoprotein TPR isoform X1 [K09291]
- lwr (126741098): SUMO-conjugating enzyme UBC9-B [K10577]
- Sumo (126747513): small ubiquitin-related modifier 3-like [K12160]
- Hel25E (126748007): ATP-dependent RNA helicase WM6 [K12812; EC 5.6.2.7]
- tsu (126735525): RNA-binding protein 8A [K12876]
- mago (126747607): protein mago nashi [K12877]
- Hpr1 (126737309): THO complex subunit 1 [K12878]
- tho2 (126744511): THO complex subunit 2 [K12879]
- tex (126739882): THO complex subunit 3 [K12880]
- Ref1 (126746536): THO complex subunit 4 [K12881]
- Cbp80 (126741269): nuclear cap-binding protein subunit 1 [K12882]
- 126746008: nuclear cap-binding protein subunit 2-like [K12883]
- 126749428: nuclear cap-binding protein subunit 2-like [K12883]
- 126743106: eukaryotic initiation factor 4A-III [K13025; EC 5.6.2.7]
- Pnn (126739822): pinin [K13114]
- 126739550: snurportin-1 [K13151]
- thoc5 (126740629): THO complex subunit 5 homolog isoform X1 [K13174]
- thoc6 (126744029): THO complex subunit 6 [K13175]
- thoc7 (126743387): THO complex subunit 7 homolog [K13176]
- 126738272: protein SEC13 homolog [K14004]
- 126737528: nuclear RNA export factor 1-like isoform X1 [K14284]
- 126737891: nuclear RNA export factor 2-like [K14284]
- Nxt1 (126745222): NTF2-related export protein [K14285]
- Ranbp21 (126738399): LOW QUALITY PROTEIN: exportin-5 [K14289]
- 126741918: exportin-1 [K14290]
- Phax (126738270): phosphorylated adapter RNA export protein [K14291]
- Fs(2)Ket (126745973): importin subunit beta-1 isoform X1 [K14293]
- Pym (126746699): partner of Y14 and mago [K14294]
- Nup50 (126738801): nuclear pore complex protein Nup50 [K14295]
- Nup98-96 (126745147): nuclear pore complex protein Nup98-Nup96 isoform X1 [K14297]
- Rae1 (126744655): protein Rae1 [K14298]
- Nup44A (126743138): LOW QUALITY PROTEIN: nucleoporin SEH1-A [K14299]
- Nup133 (126748751): nuclear pore complex protein Nup133 [K14300]
- Nup107 (126733683): nuclear pore complex protein Nup107 [K14301]
- Nup37 (126739789): nucleoporin Nup37 [K14302]
- Nup160 (126733862): nuclear pore complex protein Nup160 homolog [K14303]
- Nup75 (126736983): nuclear pore complex protein Nup85 [K14304]
- 126742039: nucleoporin Nup43 [K14305]
- 126735925: nuclear pore glycoprotein p62 [K14306]
- Nup54 (126743044): nucleoporin p54 isoform X1 [K14308]
- 126740605: nuclear pore complex protein Nup93-like [K14309]
- Nup205 (126748590): LOW QUALITY PROTEIN: nuclear pore complex protein Nup205 [K14310]
- Nup188 (126748628): nucleoporin Nup188 [K14311]
- Nup154 (126733575): nuclear pore complex protein Nup155 [K14312]
- 126743551: nucleoporin Nup35 [K14313]
- 126750122: nuclear pore membrane glycoprotein 210 [K14314]
- Ndc1 (126733943): nucleoporin NDC1 [K14315]
- mbo (126740205): nuclear pore complex protein Nup88 [K14318]
- 126735720: ran GTPase-activating protein 1-like [K14319]
- 126745728: aladin-like [K14320]
- 126747350: nucleoporin NUP42-like [K14321]
- 126736294: protein CASC3-like isoform X1 [K14323]
- Bin1 (126741116): histone deacetylase complex subunit SAP18 [K14324]
- Upf1 (126734344): regulator of nonsense transcripts 1 [K14326; EC 5.6.2.5, 5.6.2.3]
- Upf2 (126747498): regulator of nonsense transcripts 2 isoform X1 [K14327]
- 126736376: importin subunit alpha-7 [K15042]
- Pen (126737247): importin subunit alpha-1 [K15043]
- 126737706: transportin-3 [K15436]
- Cse1 (126735328): exportin-2 [K18423]
- Ranbp16 (126734584): exportin-7 isoform X1 [K18460]
- Dbp80 (126744871): DEAD-box helicase Dbp80 [K18655; EC 5.6.2.7]
- 126734924: mRNA export factor Gle1 [K18723]
- 126742375: transportin-2-like [K18727]
- 126748404: transportin-1 isoform X1 [K18752]
- 126735494: importin-4 [K20221]
- Karybeta3 (126743649): importin-5 [K20222]
- 126735495: importin-7 [K20223]
- Kr-h2 (126737164): Krueppel homolog 2 [K20724]
- 126743931: importin subunit alpha-4/3 [K23583]
- 126738232: importin-11 [K25201]
- 126741420: exportin-4 [K25203]
- 126737588: exportin-6 [K25204]
